Pathway: Phenylalanine, tyrosine and tryptophan biosynthesis - Oenococcus oeni
KEGG pathway ooe00400
Organism: Oenococcus oeni (Prokaryotes > Bacteria > Bacilli > Oenococcus)
Projected from a reference pathway through KEGG orthologs, so not all of it need apply to this organism.
Class: Metabolism > Amino acid metabolism

Reactions:
- Shikimate => Shikimate 3-phosphate. ATP + Shikimate <=> ADP + Shikimate 3-phosphate (R02412, EC 2.7.1.71). Catalysed by shikimate kinase: OEOE_0153.
- Shikimate 3-phosphate <=> 5-O-(1-Carboxyvinyl)-3-phosphoshikimate. Phosphoenolpyruvate + Shikimate 3-phosphate <=> Orthophosphate + 5-O-(1-Carboxyvinyl)-3-phosphoshikimate (R03460, EC 2.5.1.19). Catalysed by 3-phosphoshikimate 1-carboxyvinyltransferase: OEOE_0152.

Compounds on the reference map, across all species:
Phosphoenolpyruvate; L-Tryptophan; L-Phenylalanine; L-Tyrosine; Anthranilate; 5-Phospho-alpha-D-ribose 1-diphosphate; Phenylpyruvate; 3,4-Dihydroxybenzoate; Chorismate; Prephenate; D-Erythrose 4-phosphate; Quinate; D-Fructose 1,6-bisphosphate; L-Aspartate 4-semialdehyde; Indole; Shikimate; 3-Hydroxybenzoate; L-Arogenate; 3-Dehydroquinate; D-Fructose 1-phosphate; 3-(4-Hydroxyphenyl)pyruvate; 5-O-(1-Carboxyvinyl)-3-phosphoshikimate; 1-(2-Carboxyphenylamino)-1-deoxy-D-ribulose 5-phosphate; 3-Dehydroshikimate; Shikimate 3-phosphate; Indoleglycerol phosphate; N-(5-Phospho-D-ribosyl)anthranilate; 2-Dehydro-3-deoxy-D-arabino-heptonate 7-phosphate; 6-Deoxy-5-ketofructose 1-phosphate; 2-Amino-3,7-dideoxy-D-threo-hept-6-ulosonic acid; L-Homophenylalanine; 2-Oxo-4-phenylbutyric acid; 2-Benzylmalic acid; 3-Benzylmalic acid; (4R,5R)-4,5-Dihydroxycyclohexa-1(6),2-diene-1-carboxylate

Related pathways:
- Glycolysis / Gluconeogenesis; Pentose phosphate pathway; Ubiquinone and other terpenoid-quinone biosynthesis; Tyrosine metabolism; Benzoate degradation; Tryptophan metabolism; Carbon fixation by Calvin cycle; Folate biosynthesis
